Protoporphyrin-IX biosynthesis in Sordaria macrospora k-hell

Class: Porphyrin-containing compound metabolism. Proteins placed by automatic annotation (unreviewed entries).

Sub-pathway: 5-aminolevulinate from glycine
Step 1 of 1: 5-aminolevulinate synthase (EC 2.3.1.37). Genes: SMAC_05362 (F7W3N4)
  succinyl-CoA + glycine + H(+) = 5-aminolevulinate + CO2 + CoA [RHEA:12921]

Sub-pathway: coproporphyrinogen-III from 5-aminolevulinate
Step 1 of 4: porphobilinogen synthase (EC 4.2.1.24). Genes: SMAC_02703 (F7VX82)
  2 5-aminolevulinate = porphobilinogen + 2 H2O + H(+) [RHEA:24064]
Step 2 of 4: hydroxymethylbilane synthase (EC 2.5.1.61). Genes: SMAC_07975 (F7W924)
  4 porphobilinogen + H2O = hydroxymethylbilane + 4 NH4(+) [RHEA:13185]
Step 4 of 4: uroporphyrinogen decarboxylase (EC 4.1.1.37). Genes: SMAC_04821 (F7VLQ2)
  uroporphyrinogen III + 4 H(+) = coproporphyrinogen III + 4 CO2 [RHEA:19865]
  uroporphyrinogen I + 4 H(+) = coproporphyrinogen I + 4 CO2 [RHEA:31239]

Sub-pathway: protoporphyrin-IX from protoporphyrinogen-IX
Step 1 of 1: protoporphyrinogen oxidase (EC 1.3.3.4). Genes: SMAC_04608 (F7W1Y7)
  protoporphyrinogen IX + 3 O2 = protoporphyrin IX + 3 H2O2 [RHEA:25576]

Not placed at a step:
Other members. Genes: SMAC_02306 (F7VP69), SMAC_03490 (F7VVB9)
